Organism: Asparagus officinalis
Source: MapMan bin assignment (PLAZA 5.0)

Genes assigned to this bin (1):
- evm.TU.AsparagusV1_02.952.V1.1

MapMan bin: Vesicle trafficking > post-Golgi trafficking > target membrane fusion > regulation > tethering factor (TNO1)
Identifier: 22.3.5.2.2
Parent bin: Vesicle trafficking > post-Golgi trafficking > target membrane fusion > regulation
